Phospholipid metabolism in Thiothrix caldifontis

Class: Lipid metabolism. Proteins placed by automatic annotation (unreviewed entries).

Member: acyl phosphate:glycerol-3-phosphate acyltransferase (EC 2.3.1.275). Genes: plsY (SAMN05660964_03580, A0A1H4GM56)
  an acyl phosphate + sn-glycerol 3-phosphate = a 1-acyl-sn-glycero-3-phosphate + phosphate [RHEA:34075]
Member: phosphate acyltransferase (EC 2.3.1.274). Genes: plsX (SAMN05660964_01294, A0A1H4A1E1)
  a fatty acyl-[ACP] + phosphate = an acyl phosphate + holo-[ACP] [RHEA:42292]
